L-histidine biosynthesis in Desulfovibrio piger

Class: Amino-acid biosynthesis. Proteins placed by automatic annotation (unreviewed entries).

Sub-pathway: L-histidine from 5-phospho-alpha-D-ribose 1-diphosphate
Step 1 of 9: ATP phosphoribosyltransferase (EC 2.4.2.17). Genes: hisG (DESPIGER_2196, A0A1K1LH45)
  1-(5-phospho-beta-D-ribosyl)-ATP + diphosphate = 5-phospho-alpha-D-ribose 1-diphosphate + ATP [RHEA:18473]
Step 3 of 9: phosphoribosyl-AMP cyclohydrolase (EC 3.5.4.19); phosphoribosyl-ATP diphosphatase (EC 3.6.1.31). Genes: hisI (DESPIGER_2197, A0A1K1LH48)
  1-(5-phospho-beta-D-ribosyl)-5'-AMP + H2O = 1-(5-phospho-beta-D-ribosyl)-5-[(5-phospho-beta-D-ribosylamino)methylideneamino]imidazole-4-carboxamide [RHEA:20049]
  1-(5-phospho-beta-D-ribosyl)-ATP + H2O = 1-(5-phospho-beta-D-ribosyl)-5'-AMP + diphosphate + H(+) [RHEA:22828]
Step 4 of 9: 1-(5-phosphoribosyl)-5-[(5-phosphoribosylamino)methylideneamino]imidazole-4-carboxamide isomerase (EC 5.3.1.16). Genes: hisA (DESPIGER_1035, A0A1K1LDY2)
  1-(5-phospho-beta-D-ribosyl)-5-[(5-phospho-beta-D-ribosylamino)methylideneamino]imidazole-4-carboxamide = 5-[(5-phospho-1-deoxy-D-ribulos-1-ylimino)methylamino]-1-(5-phospho-beta-D-ribosyl)imidazole-4-carboxamide [RHEA:15469]
Step 5 of 9: imidazole glycerol-phosphate synthase (EC 4.3.2.10). Genes: hisF (DESPIGER_1964, A0A1K1LGE5)
  5-[(5-phospho-1-deoxy-D-ribulos-1-ylimino)methylamino]-1-(5-phospho-beta-D-ribosyl)imidazole-4-carboxamide + L-glutamine = D-erythro-1-(imidazol-4-yl)glycerol 3-phosphate + 5-amino-1-(5-phospho-beta-D-ribosyl)imidazole-4-carboxamide + L-glutamate + H(+) [RHEA:24793]
Step 5 of 9: imidazole glycerol-phosphate synthase (EC 4.3.2.10); glutaminase (EC 3.5.1.2). Genes: hisH (DESPIGER_1963, A0A1K1LGH1)
  5-[(5-phospho-1-deoxy-D-ribulos-1-ylimino)methylamino]-1-(5-phospho-beta-D-ribosyl)imidazole-4-carboxamide + L-glutamine = D-erythro-1-(imidazol-4-yl)glycerol 3-phosphate + 5-amino-1-(5-phospho-beta-D-ribosyl)imidazole-4-carboxamide + L-glutamate + H(+) [RHEA:24793]
  L-glutamine + H2O = L-glutamate + NH4(+) [RHEA:15889]
Step 6 of 9: imidazoleglycerol-phosphate dehydratase (EC 4.2.1.19). Genes: hisB (DESPIGER_1033, A0A1K1LDW6)
  D-erythro-1-(imidazol-4-yl)glycerol 3-phosphate = 3-(imidazol-4-yl)-2-oxopropyl phosphate + H2O [RHEA:11040]
Step 7 of 9: histidinol-phosphate transaminase (EC 2.6.1.9). Genes: hisC (DESPIGER_1442, A0A1K1LF00)
  L-histidinol phosphate + 2-oxoglutarate = 3-(imidazol-4-yl)-2-oxopropyl phosphate + L-glutamate [RHEA:23744]
Step 8 of 9: histidinol-phosphatase (EC 3.1.3.15). Genes: DESPIGER_2212 (A0A1K1LH61), DESPIGER_2293 (A0A1K1LHE6)
  L-histidinol phosphate + H2O = L-histidinol + phosphate [RHEA:14465]
Step 9 of 9: histidinol dehydrogenase (EC 1.1.1.23). Genes: hisD (DESPIGER_0101, A0A1K1LBB1)
  L-histidinol + 2 NAD(+) + H2O = L-histidine + 2 NADH + 3 H(+) [RHEA:20641]
